RNA processing > RNA 3'-end processing > snRNA maturation > DSP snRNA processing complex > component DSP4
Olea europaea, MapMan bin assignment (PLAZA 5.0)

Identifier: 16.3.2.1.4
Parent bin: RNA processing > RNA 3'-end processing > snRNA maturation > DSP snRNA processing complex

Genes assigned to this bin (1):
- Oeu006113.1
